Pathway: Teichoic acid biosynthesis - Streptomyces coelicolor
KEGG pathway sco00552
Organism: Streptomyces coelicolor (Prokaryotes > Bacteria > Actinomycetota > Streptomyces)
Projected from a reference pathway through KEGG orthologs, so not all of it need apply to this organism.
Class: Metabolism > Glycan biosynthesis and metabolism

Teichoic acids (TAs) are a class of cell surface glycopolymers found in the cell wall of Gram-positive bacteria. They are anionic polymers consisting of glycerol phosphate (GroP) or ribitol phosphate (RboP) repeat units linked by phosphodiester bonds. There are two types of teichoic acids: wall teichoic acid (WTA), which is attached to peptidoglycan by a disaccharide linkage unit, and lipoteichoic acid (LTA), which is attached to the plasma membrane by the Glc-DAG anchor. The repat units of both WTA and LTA may further be modified by glycosyl residues and/or D-alanine esters, generating structural variations.

## Reactions
- di-trans,poly-cis-Undecaprenyl diphosphate => di-trans,poly-cis-Undecaprenyl phosphate. di-trans,poly-cis-Undecaprenyl diphosphate + H2O <=> di-trans,poly-cis-Undecaprenyl phosphate + Orthophosphate (R05627, EC 3.6.1.27). Catalysed by undecaprenyl-diphosphatase: 2SCG61.08 (SCO1326), SC4G1.13 (SCO7047); undecaprenyl-diphosphatase: SCD72A.19 (SCO4133).
- UDP-N-acetyl-D-glucosamine + di-trans,poly-cis-Undecaprenyl phosphate => N-Acetyl-alpha-D-glucosaminyl-diphospho-ditrans,octacis-undecaprenol. UDP-N-acetyl-D-glucosamine + di-trans,poly-cis-Undecaprenyl phosphate <=> N-Acetyl-alpha-D-glucosaminyl-diphospho-ditrans,octacis-undecaprenol + UMP (R12859, EC 2.7.8.33). Catalysed by UDP-GlcNAc:undecaprenyl-phosphate/decaprenyl-phosphate GlcNAc-1-phosphate transferase: SCH35.52 (SCO3672), 2SC6G5.09 (SCO5365).
- CDP-glycerol + 4-O-[(2R)-1-Glycerophospho]-N-acetyl-beta-D-mannosaminyl-(1->4)-N-acetyl-alpha-D-glucosaminyl-diphospho-ditrans,octacis-undecaprenol => PolyGroP-WTA. n CDP-glycerol + 4-O-[(2R)-1-Glycerophospho]-N-acetyl-beta-D-mannosaminyl-(1->4)-N-acetyl-alpha-D-glucosaminyl-diphospho-ditrans,octacis-undecaprenol <=> n CMP + PolyGroP-WTA (R12861, EC 2.7.8.12). Catalysed by CDP-glycerol glycerophosphotransferase: SCC88.01 (SCO2590), SCE99.04 (SCO2997).
